KBase model GCF_000283515.1: Glycerophospholipid metabolism
Organism: Sphingobium sp. SYK-6
48 reactions and 12 genes.
The model file names no subsystems; reactions are grouped by the subsystem or pathway that their identifiers have in BiGG, VMH, KEGG or MetaCyc, so a group may be only a fragment of its pathway.

reaction | equation | compartment | EC | gene rule | PMID
Glycerophosphodiester phosphodiesterase (Glycerophosphoglycerol) | H2O + Glycerophosphoglycerol => H+ + Glycerol-3-phosphate + Glycerol | cytosol | 3.1.4.46 | SLG_RS14690 | -
sn-Glycerol-3-phosphate:NADP+ 2-oxidoreductase | NADP + Glycerol-3-phosphate <=> NADPH + H+ + Glycerone-phosphate | cytosol | 1.1.1.94 | SLG_RS00225 | -
sn-Glycerol-3-phosphate:NAD+ 2-oxidoreductase | NAD + Glycerol-3-phosphate <=> NADH + H+ + Glycerone-phosphate | cytosol | 1.1.1.8, 1.1.1.94 | SLG_RS00225 | -
glycerol-3-phosphate acyltransferase (C18:0) | H+ + Glycerol-3-phosphate + Octadecanoyl-ACP => ACP + 1-octadecanoyl-sn-glycerol 3-phosphate | cytosol | 2.3.1.15 | SLG_RS03360 and SLG_RS11135 | -
1-octadecanoyl-sn-glycerol 3-phosphate O-acyltransferase (n-C18:0) | 2 H+ + Octadecanoyl-ACP + 1-octadecanoyl-sn-glycerol 3-phosphate => ACP + 1,2-dioctadecanoyl-sn-glycerol 3-phosphate | cytosol | 2.3.1.51 | SLG_RS04325 and SLG_RS14565 and SLG_RS02045 | -
CDP-diacylglycerol synthetase (n-C18:0) | CTP + 1,2-dioctadecanoyl-sn-glycerol 3-phosphate <=> PPi + H+ + CDP-1,2-dioctadecanoylglycerol | cytosol | 2.7.7.41 | SLG_RS07620 and SLG_RS02360 | -
Phosphatidylserine syntase (n-C18:0) | L-Serine + CDP-1,2-dioctadecanoylglycerol => CMP + 2 H+ + phosphatidylserine dioctadecanoyl | cytosol | 2.7.8.8 | SLG_RS07585 | -
Phosphatidylserine decarboxylase (n-C18:0) | 2 H+ + phosphatidylserine dioctadecanoyl <=> CO2 + phosphatidylethanolamine dioctadecanoyl | cytosol | 4.1.1.65 | SLG_RS07580 | -
Phosphatidylglycerol synthase (n-C18:0) | Glycerol-3-phosphate + CDP-1,2-dioctadecanoylglycerol <=> CMP + Phosphatidylglycerophosphate dioctadecanoyl | cytosol | 2.7.8.5 | SLG_RS04330 | -
phosphatidylglycerol phosphate phosphatase (n-C18:0) | H2O + Phosphatidylglycerophosphate dioctadecanoyl => Phosphate + H+ + Phosphatidylglycerol dioctadecanoyl | cytosol | 3.1.3.27 | - | -
Phosphatidylglycerol synthase (n-C16:0) | Glycerol-3-phosphate + CDP-1,2-dihexadecanoylglycerol <=> CMP + Phosphatidylglycerophosphate dihexadecanoyl | cytosol | 2.7.8.5 | SLG_RS04330 | -
Phosphatidylglycerol synthase (n-C18:1) | Glycerol-3-phosphate + CDP-1,2-dioctadec-11-enoylglycerol <=> CMP + Phosphatidylglycerophosphate dioctadec-11-enoyl | cytosol | 2.7.8.5 | SLG_RS04330 | -
glycerol-3-phosphate acyltransferase (C12:0) | Glycerol-3-phosphate + Dodecanoyl-ACP => ACP + 1-dodecanoyl-sn-glycerol 3-phosphate | cytosol | 2.3.1.15 | SLG_RS03360 and SLG_RS11135 | -
1-tetradecanoyl-sn-glycerol 3-phosphate O-acyltransferase (n-C12:0) | H+ + Dodecanoyl-ACP + 1-dodecanoyl-sn-glycerol 3-phosphate => ACP + 1,2-didodecanoyl-sn-glycerol 3-phosphate | cytosol | 2.3.1.51 | SLG_RS04325 and SLG_RS14565 and SLG_RS02045 | -
CDP-diacylglycerol synthetase (n-C12:0) | CTP + 1,2-didodecanoyl-sn-glycerol 3-phosphate <=> PPi + H+ + CDP-1,2-didodecanoylglycerol | cytosol | 2.7.7.41 | SLG_RS07620 and SLG_RS02360 | -
Phosphatidylserine syntase (n-C12:0) | L-Serine + CDP-1,2-didodecanoylglycerol => CMP + 2 H+ + phosphatidylserine didodecanoyl | cytosol | 2.7.8.8 | SLG_RS07585 | -
Phosphatidylserine decarboxylase (n-C12:0) | 2 H+ + phosphatidylserine didodecanoyl <=> CO2 + phosphatidylethanolamine didodecanoyl | cytosol | 4.1.1.65 | SLG_RS07580 | -
Phosphatidylglycerol synthase (n-C12:0) | Glycerol-3-phosphate + CDP-1,2-didodecanoylglycerol <=> CMP + Phosphatidylglycerophosphate didodecanoyl | cytosol | 2.7.8.5 | SLG_RS04330 | -
glycerol-3-phosphate acyltransferase (C14:0) | Glycerol-3-phosphate + Myristoyl-ACP => ACP + 1-tetradecanoyl-sn-glycerol 3-phosphate | cytosol | 2.3.1.15 | SLG_RS03360 and SLG_RS11135 | -
1-tetradecanoyl-sn-glycerol 3-phosphate O-acyltransferase (n-C14:0) | H+ + Myristoyl-ACP + 1-tetradecanoyl-sn-glycerol 3-phosphate => ACP + 1,2-ditetradecanoyl-sn-glycerol 3-phosphate | cytosol | 2.3.1.51 | SLG_RS04325 and SLG_RS14565 and SLG_RS02045 | -
CDP-diacylglycerol synthetase (n-C14:0) | CTP + 1,2-ditetradecanoyl-sn-glycerol 3-phosphate <=> PPi + H+ + CDP-1,2-ditetradecanoylglycerol | cytosol | 2.7.7.41 | SLG_RS07620 and SLG_RS02360 | -
Phosphatidylserine syntase (n-C14:0) | L-Serine + CDP-1,2-ditetradecanoylglycerol => CMP + 2 H+ + phosphatidylserine ditetradecanoyl | cytosol | 2.7.8.8 | SLG_RS07585 | -
Phosphatidylserine decarboxylase (n-C14:0) | 2 H+ + phosphatidylserine ditetradecanoyl <=> CO2 + phosphatidylethanolamine ditetradecanoyl | cytosol | 4.1.1.65 | SLG_RS07580 | -
Phosphatidylglycerol synthase (n-C14:0) | Glycerol-3-phosphate + CDP-1,2-ditetradecanoylglycerol <=> CMP + Phosphatidylglycerophosphate ditetradecanoyl | cytosol | 2.7.8.5 | SLG_RS04330 | -
glycerol-3-phosphate acyltransferase (C18:1) | 2 H+ + Glycerol-3-phosphate + Octadecenoyl-ACP => ACP + 1-octadec-11-enoyl-sn-glycerol 3-phosphate | cytosol | 2.3.1.15 | SLG_RS03360 and SLG_RS11135 | -
1-octadec-7-enoyl-sn-glycerol 3-phosphate O-acyltransferase (n-C18:1) | H+ + Octadecenoyl-ACP + 1-octadec-11-enoyl-sn-glycerol 3-phosphate => ACP + 1,2-dioctadec-11-enoyl-sn-glycerol 3-phosphate | cytosol | 2.3.1.51 | SLG_RS04325 and SLG_RS14565 and SLG_RS02045 | -
CDP-diacylglycerol synthetase (n-C18:1) | CTP + 1,2-dioctadec-11-enoyl-sn-glycerol 3-phosphate <=> PPi + H+ + CDP-1,2-dioctadec-11-enoylglycerol | cytosol | 2.7.7.41 | SLG_RS07620 and SLG_RS02360 | -
Phosphatidylserine syntase (n-C18:1) | L-Serine + CDP-1,2-dioctadec-11-enoylglycerol => CMP + 2 H+ + phosphatidylserine dioctadec-11-enoyl | cytosol | 2.7.8.8 | SLG_RS07585 | -
Phosphatidylserine decarboxylase (n-C18:1) | 2 H+ + phosphatidylserine dioctadec-11-enoyl <=> CO2 + phosphatidylethanolamine dioctadec-11-enoyl | cytosol | 4.1.1.65 | SLG_RS07580 | -
Phosphatidylglycerol synthase (n-C14:1) | Glycerol-3-phosphate + CDP-1,2-ditetradec-7-enoylglycerol <=> CMP + Phosphatidylglycerophosphate ditetradec-7-enoyl | cytosol | 2.7.8.5 | SLG_RS04330 | -
glycerol-3-phosphate acyltransferase (C14:1) | 2 H+ + Glycerol-3-phosphate + Tetradecenoyl-ACP => ACP + 1-tetradec-7-enoyl-sn-glycerol 3-phosphate | cytosol | 2.3.1.15 | SLG_RS03360 and SLG_RS11135 | -
1-tetradec-7-enoyl-sn-glycerol 3-phosphate O-acyltransferase (n-C14:1) | H+ + Tetradecenoyl-ACP + 1-tetradec-7-enoyl-sn-glycerol 3-phosphate => ACP + 1,2-ditetradec-7-enoyl-sn-glycerol 3-phosphate | cytosol | 2.3.1.51 | SLG_RS04325 and SLG_RS14565 and SLG_RS02045 | -
CDP-diacylglycerol synthetase (n-C14:1) | CTP + 1,2-ditetradec-7-enoyl-sn-glycerol 3-phosphate <=> PPi + H+ + CDP-1,2-ditetradec-7-enoylglycerol | cytosol | 2.7.7.41 | SLG_RS07620 and SLG_RS02360 | -
Phosphatidylserine syntase (n-C14:1) | L-Serine + CDP-1,2-ditetradec-7-enoylglycerol => CMP + 2 H+ + phosphatidylserine ditetradec-7-enoyl | cytosol | 2.7.8.8 | SLG_RS07585 | -
Phosphatidylserine decarboxylase (n-C14:1) | 2 H+ + phosphatidylserine ditetradec-7-enoyl <=> CO2 + phosphatidylethanolamine ditetradec-7-enoyl | cytosol | 4.1.1.65 | SLG_RS07580 | -
glycerol-3-phosphate acyltransferase (C16:1) | 2 H+ + Glycerol-3-phosphate + Hexadecenoyl-ACP => ACP + 1-hexadec-9-enoyl-sn-glycerol 3-phosphate | cytosol | 2.3.1.15 | SLG_RS03360 and SLG_RS11135 | -
1-hexadec-7-enoyl-sn-glycerol 3-phosphate O-acyltransferase (n-C16:1) | H+ + Hexadecenoyl-ACP + 1-hexadec-9-enoyl-sn-glycerol 3-phosphate => ACP + 1,2-dihexadec-9-enoyl-sn-glycerol 3-phosphate | cytosol | 2.3.1.51 | SLG_RS04325 and SLG_RS14565 and SLG_RS02045 | -
CDP-diacylglycerol synthetase (n-C16:1) | CTP + 1,2-dihexadec-9-enoyl-sn-glycerol 3-phosphate <=> PPi + H+ + CDP-1,2-dihexadec-9-enoylglycerol | cytosol | 2.7.7.41 | SLG_RS07620 and SLG_RS02360 | -
Phosphatidylserine syntase (n-C16:1) | L-Serine + CDP-1,2-dihexadec-9-enoylglycerol => CMP + 2 H+ + phosphatidylserine dihexadec-9-enoyl | cytosol | 2.7.8.8 | SLG_RS07585 | -
Phosphatidylserine decarboxylase (n-C16:1) | 2 H+ + phosphatidylserine dihexadec-9-enoyl <=> CO2 + phosphatidylethanolamine dihexadec-9enoyl | cytosol | 4.1.1.65 | SLG_RS07580 | -
Phosphatidylglycerol synthase (n-C16:1) | Glycerol-3-phosphate + CDP-1,2-dihexadec-9-enoylglycerol <=> CMP + Phosphatidylglycerophosphate dihexadec-9-enoyl | cytosol | 2.7.8.5 | SLG_RS04330 | -
glycerol-3-phosphate acyltransferase (C16:0) | 2 H+ + Glycerol-3-phosphate + Palmitoyl-ACP => ACP + 1-hexadecanoyl-sn-glycerol 3-phosphate | cytosol | 2.3.1.15 | SLG_RS03360 and SLG_RS11135 | -
1-hexadecanoyl-sn-glycerol 3-phosphate O-acyltransferase (n-C16:0) | H+ + Palmitoyl-ACP + 1-hexadecanoyl-sn-glycerol 3-phosphate => ACP + 1,2-dihexadecanoyl-sn-glycerol 3-phosphate | cytosol | 2.3.1.51 | SLG_RS04325 and SLG_RS14565 and SLG_RS02045 | -
CDP-diacylglycerol synthetase (n-C16:0) | CTP + 1,2-dihexadecanoyl-sn-glycerol 3-phosphate <=> PPi + H+ + CDP-1,2-dihexadecanoylglycerol | cytosol | 2.7.7.41 | SLG_RS07620 and SLG_RS02360 | -
Phosphatidylserine syntase (n-C16:0) | L-Serine + CDP-1,2-dihexadecanoylglycerol => CMP + 2 H+ + phosphatidylserine dihexadecanoyl | cytosol | 2.7.8.8 | SLG_RS07585 | -
Phosphatidylserine decarboxylase (n-C16:0) | 2 H+ + phosphatidylserine dihexadecanoyl <=> CO2 + phosphatidylethanolamine dihexadecanoyl | cytosol | 4.1.1.65 | SLG_RS07580 | -
sn-Glycero-3-phosphocholine glycerophosphohydrolase | H2O + Glycerophosphocholine => H+ + Glycerol-3-phosphate + Choline | cytosol | 3.1.4.2, 3.1.4.46 | SLG_RS14690 | -
sn-Glycero-3-phosphoethanolamine glycerophosphohydrolase | H2O + Glycerophosphoethanolamine => H+ + Glycerol-3-phosphate + Aminoethanol | cytosol | 3.1.4.2, 3.1.4.46 | SLG_RS14690 | -

Genes: SLG_RS04325, SLG_RS14565, SLG_RS02045, SLG_RS07620, SLG_RS02360, SLG_RS07585, SLG_RS14690, SLG_RS07580, SLG_RS00225, SLG_RS03360, SLG_RS11135, SLG_RS04330